Sulfate activation for sulfonation

Organism: Aegilops umbellulata
Source: Plant Reactome R-AUM-1119529; GO: 3'-phosphoadenosine 5'-phosphosulfate biosynthetic process (GO:0050428)

Inferred computationally, by protein orthology, from the curated rice pathway; names of forms and residue numbers follow that pathway's proteins.

Parent pathway: Inorganic nutrients metabolism

Steps:

Step 1: sulfate+ATP->diphosphate+adenosine 5'-phosphosulfate
ATP + SO4(2-) → APS + diphosphate
Location: plastid stroma
Catalysed by: sulfate adenylyltransferase, sulfate adenylyltransferase (ATP) activity (EC 2.7.7.4)
Where:
  SO4(2-) = sulfate
  APS = 5'-adenylyl sulfate(2-)
  sulfate adenylyltransferase = any of AeUmb.TA1851.r1.5UG0038400, AeUmb.TA1851.r1.2UG0050420

Members (2): AeUmb.TA1851.r1.2UG0050420, AeUmb.TA1851.r1.5UG0038400